Organism: Chara braunii
Source: MapMan bin assignment (PLAZA 5.0)

Flavoprotein component SDH1 (1):
CBR_g31678

Component SDH5 (1):
CBR_g38490

Component SDH6 (2):
CBR_g29511 CBR_g36250

Component SDH7 (1):
CBR_g34554

MapMan bin: Cellular respiration > tricarboxylic acid cycle > succinate dehydrogenase complex > components
Identifier: 2.3.6.1
Parent bin: Cellular respiration > tricarboxylic acid cycle > succinate dehydrogenase complex
Child terms with annotated genes: Cellular respiration > tricarboxylic acid cycle > succinate dehydrogenase complex > components > flavoprotein component SDH1 (1); Cellular respiration > tricarboxylic acid cycle > succinate dehydrogenase complex > components > component SDH5 (1); Cellular respiration > tricarboxylic acid cycle > succinate dehydrogenase complex > components > component SDH6 (2); Cellular respiration > tricarboxylic acid cycle > succinate dehydrogenase complex > components > component SDH7 (1)
